Organism: Sesamum indicum
Source: PlantRegMap
Method: promoter motif matches that lie in conserved elements or pass the FunTFBS conservation filter

Targets with a functional binding site (FunTFBS) (16):
LOC105164512 LOC105165343 LOC105161794 LOC105168353 LOC105174380 LOC105177817 LOC105176398 LOC105157202 LOC105161974 LOC105156330 LOC105171861 LOC105169547 LOC105179915 LOC105159280 LOC105171465 LOC105162011

Targets with a motif in a conserved element (140):
LOC105155242, LOC105155372, LOC105155386, LOC105155660, LOC105155712, LOC105155819, LOC105155881, LOC105155903, LOC105156333, LOC105156392, LOC105156418, LOC105156514, LOC105156774, LOC105156961, LOC105157058, LOC105157064, LOC105157086, LOC105157145, LOC105157168, LOC105157571, LOC105157834, LOC105157848, LOC105158030, LOC105158926, LOC105158961,
LOC105159395, LOC105159656, LOC105160042, LOC105160346, LOC105160499, LOC105160562, LOC105160587, LOC105160671, LOC105160717, LOC105160812, LOC105160989, LOC105161062, LOC105161086, LOC105161312, LOC105161373, LOC105161444, LOC105161473, LOC105161490, LOC105161753, LOC105161763, LOC105161869, LOC105161893, LOC105161946, LOC105162018, LOC105162125,
LOC105162246, LOC105162312, LOC105162358, LOC105162440, LOC105162461, LOC105162482, LOC105162530, LOC105162635, LOC105163228, LOC105163326, LOC105163353, LOC105163360, LOC105163404, LOC105163645, LOC105163712, LOC105163849, LOC105164312, LOC105164825, LOC105165127, LOC105165233, LOC105165262, LOC105165780, LOC105166194, LOC105166235, LOC105166293,
LOC105166907, LOC105166997, LOC105167216, LOC105167266, LOC105167863, LOC105167989, LOC105168250, LOC105168360, LOC105168480, LOC105169244, LOC105169490, LOC105169790, LOC105169896, LOC105170830, LOC105170890, LOC105171056, LOC105171072, LOC105171327, LOC105171423, LOC105171712, LOC105171886, LOC105171926, LOC105172053, LOC105172392, LOC105172602,
LOC105172613, LOC105172794, LOC105173049, LOC105173282, LOC105173621, LOC105173842, LOC105173860, LOC105174182, LOC105174372, LOC105174574, LOC105174913, LOC105174992, LOC105175423, LOC105175705, LOC105175861, LOC105176322, LOC105176533, LOC105176621, LOC105176787, LOC105176933, LOC105177391, LOC105177522, LOC105178479, LOC105178559, LOC105178627,
LOC105178813, LOC105179346, LOC105179449, LOC105179484, LOC105179648, LOC105179896, LOC105180058, LOC105180107, TRNAC-GCA, TRNAE-CUC, TRNAI-UAU, TRNAK-UUU, TRNAL-AAG, TRNAR-ACG, TRNAS-AGA

Regulon: LOC105175173 targets
Product: transcription factor JUNGBRUNNEN 1
